Pathway: Streptomycin biosynthesis - Halorhabdus tiamatea
KEGG pathway hti00521
Organism: Halorhabdus tiamatea (Prokaryotes > Archaea > Methanobacteriota > Halorhabdus)
Genes are placed on KEGG's reference pathway by orthology. The organism may not use every step.
Only part of this genome's gene assignments is listed here.
Class: Metabolism > Biosynthesis of other secondary metabolites

## Reactions
- D-Glucose 1-phosphate => dTDP-glucose. dTTP + D-Glucose 1-phosphate <=> Diphosphate + dTDP-glucose (R02328, EC 2.7.7.24). Catalysed by glucose-1-phosphate thymidylyltransferase: HTIA_0855; UDP-N-acetylglucosamine diphosphorylase / glucose-1-phosphate thymidylyltransferase / UDP-N-acetylgalactosamine diphosphorylase / glucosamine-1-phosphate N-acetyltransferase / galactosamine-1-phosphate N-acetyltransferase: HTIA_2588.
- 1D-myo-Inositol 3-phosphate => myo-Inositol. 1D-myo-Inositol 3-phosphate + H2O <=> myo-Inositol + Orthophosphate (R01187, EC 3.1.3.25). Catalysed by myo-inositol-1(or 4)-monophosphatase: HTIA_1221.
- D-Glucose => D-Glucose 6-phosphate. ATP + D-Glucose <=> ADP + D-Glucose 6-phosphate (R00299, EC 2.7.1.2). Catalysed by glucokinase: HTIA_1564.
